Steroid biosynthesis in Salmo trutta

Class: Lipid metabolism. Proteins placed by automatic annotation (unreviewed entries).

Other members. Genes: CYP17A1 (A0A673X699)
